Organism: Dyadobacter koreensis. Proteins placed by automatic annotation (unreviewed entries).

Sub-pathway: IMP from hypoxanthine
Step 1 of 1: hypoxanthine phosphoribosyltransferase (EC 2.4.2.8). Genes: SAMN04487995_5419 (A0A1H6ZWL1)
  GMP + diphosphate = guanine + 5-phospho-alpha-D-ribose 1-diphosphate [RHEA:25424]
  IMP + diphosphate = hypoxanthine + 5-phospho-alpha-D-ribose 1-diphosphate [RHEA:17973]

Pathway: IMP biosynthesis via salvage pathway (purine metabolism) in Dyadobacter koreensis.
